Regulation of seed germination and coleoptile growth under submergence and normal gravity environment

Organism: Populus trichocarpa
Source: Plant Reactome R-PTI-9826782; GO: gravitropism (GO:0009630)

Inferred computationally, by protein orthology, from the curated rice pathway; names of forms and residue numbers follow that pathway's proteins.

Part of: Gravitropism under normal or artificial gravity environments

Steps (the source gives no order; links and order are inferred where one step's product is used by another):

1. Expression of OSTCP18
Outputs: LOC18105755
Takes place in: nucleoplasm
Leads to: step 2

2. Expression of OSERF32
Outputs: Homologues of OSERF32
Takes place in: nucleoplasm
Activators (+): LOC18105755
Where:
  Homologues of OSERF32 = any of LOC18105142, LOC7453934
Leads to: step 13

3. Expression of EREBP129
Outputs: Homologues of EREBP129
Takes place in: nucleoplasm
Where:
  Homologues of EREBP129 = any of EREBP129 (LOC7483931), EREBP129 (LOC7466917)
Leads to: step 7

4. Expression of OSH1
Outputs: KNOX
Takes place in: nucleoplasm
Leads to: step 13

5. Expression of OSH15
Outputs: OSH15 (KNOX)
Takes place in: nucleoplasm
Leads to: step 7

6. Expression of PCF8
Outputs: Homologues of PCF8
Takes place in: nucleoplasm
Where:
  Homologues of PCF8 = any of PCF8 (LOC7497052), PCF8 (LOC7470181)
Leads to: step 7

7. Expression of OSH71
Outputs: Homologues of OSH71
Takes place in: nucleoplasm
Activators (+): Homologues of EREBP129 | Homologues of PCF8 | OSH15 (KNOX) | Homologues of OSH71
Where:
  Homologues of OSH71 = any of OSH71 (LOC7478899), OSH71 (LOC112327500)

8. Expression of OSNAC1
Outputs: LOC7495988
Takes place in: nucleoplasm
Leads to: step 13

9. Expression of OSWRKY24
Outputs: Homologues of OSWRKY24
Takes place in: nucleoplasm
Where:
  Homologues of OSWRKY24 = any of LOC7464719, LOC7498148
Leads to: step 13

10. Expression of OSWRKY71
Outputs: Homologues of Os06g0649000
Takes place in: nucleoplasm
Where:
  Homologues of Os06g0649000 = any of LOC18094260, LOC7489150, LOC7465416, LOC7493230
Leads to: step 13

11. Expression of OSWRKY70
Outputs: Homologues of OSWRKY70
Takes place in: nucleoplasm
Where:
  Homologues of OSWRKY70 = any of LOC7464719, LOC7498148
Leads to: step 13

12. Expression of OSWRKY74
Outputs: Homologues of OSWRKY74
Takes place in: nucleoplasm
Where:
  Homologues of OSWRKY74 = any of LOC7492767, LOC7457389, LOC7485216, LOC7497840
Leads to: step 13

13. Expression of OSBBX6
Outputs: Homologues of OsBBX6
Takes place in: nucleoplasm
Activators (+): Homologues of DREB1G | Homologues of OSERF32 | KNOX | LOC7495988 | Homologues of OSWRKY24 | Homologues of OSWRKY70 | Homologues of Os06g0649000 | Homologues of OSWRKY74
Where:
  Homologues of OsBBX6 = any of LOC7479705, LOC7477648, LOC7461246, LOC7456345
  Homologues of DREB1G = any of DREB1G (LOC7482117), DREB1G (LOC7490918), DREB1G (LOC7478075), DREB1G (LOC7454469)

14. Expression of OsJMJ-C4
Outputs: Homologues of OsJMJ-C4
Takes place in: nucleoplasm
Where:
  Homologues of OsJMJ-C4 = any of LOC7477121, LOC7486369

15. Expression of DCA1
Outputs: Homologues of DCA1
Takes place in: nucleoplasm
Where:
  Homologues of DCA1 = any of LOC7463321, LOC127905460

16. Expression of Os02g0646200
Outputs: Homologues of OsBBX6
Takes place in: nucleoplasm

17. Expression of Os02g0713700
Outputs: Homologues of Os02g0713700
Takes place in: nucleoplasm
Where:
  Homologues of Os02g0713700 = any of LOC18098174, LOC7471741, LOC7485665

18. Expression of Os05g0589400
Outputs: Homologues of Os05g0589400
Takes place in: nucleoplasm
Where:
  Homologues of Os05g0589400 = any of LOC7497617, LOC7470706

19. Expression of OSERF20
Outputs: Homologues of OSERF20
Takes place in: nucleoplasm
Where:
  Homologues of OSERF20 = any of LOC7482152, LOC7479256, LOC7473558, LOC7490917

20. Expression of OSCOL16
Outputs: Homologues of OSCOL16
Takes place in: nucleoplasm
Where:
  Homologues of OSCOL16 = any of LOC7483952, LOC18105712, LOC7489343

21. Expression of OSMYB48
Outputs: Homologues of OSMYB48
Takes place in: nucleoplasm
Where:
  Homologues of OSMYB48 = any of LOC7485724, LOC7488139

22. Expression of OSMYB61
Outputs: Homologues of OsMYB61
Takes place in: nucleoplasm
Where:
  Homologues of OsMYB61 = any of LOC18102239, LOC7478868, LOC7455384, LOC18098444, LOC7478831

23. Expression of HSFB4A
Outputs: Homologues of HSFB4A
Takes place in: nucleoplasm
Where:
  Homologues of HSFB4A = any of HSFB4A (LOC7462875), HSFB4A (LOC18104874)

24. Expression of HOX12
Outputs: Homologues of HOX12/ OsGT1
Takes place in: nucleoplasm
Where:
  Homologues of HOX12/ OsGT1 = any of HOX12/ OsGT1 (LOC18099308), HOX12/ OsGT1 (LOC7478017)

25. Expression of OSMPH1
Outputs: Homologues of OSMPH1
Takes place in: nucleoplasm
Where:
  Homologues of OSMPH1 = any of OSMPH1 (LOC7468722), OSMPH1 (LOC7464815)

26. Expression of OSMYB55
Outputs: Homologues of OSMYB55/OsPL
Takes place in: nucleoplasm
Where:
  Homologues of OSMYB55/OsPL = any of LOC7463727, LOC7462280

27. Expression of OsbHLH96
Outputs: Homologues of OsbHLH96
Takes place in: nucleoplasm
Where:
  Homologues of OsbHLH96 = any of LOC7467183, LOC18098837, LOC7473872, Potri.007G097600.v4.1, LOC7479176

28. Expression of OsYABBY6
Outputs: Homologues of OsYABBY6
Takes place in: nucleoplasm
Where:
  Homologues of OsYABBY6 = any of OsYABBY6 (LOC7472992), OsYABBY6 (LOC18110347), OsYABBY6 (LOC7469930)

Genes (68): KNOX, LOC112327500, LOC127905460, LOC18094260, LOC18098174, LOC18098444, LOC18098837, LOC18099308, LOC18102239, LOC18104874, LOC18105142, LOC18105712, LOC18105755, LOC18110347, LOC7453934, LOC7454469, LOC7455384, LOC7456345, LOC7457389, LOC7461246, LOC7462280, LOC7462875, LOC7463321, LOC7463727, LOC7464719, LOC7464815, LOC7465416, LOC7466917, LOC7467183, LOC7468722, LOC7469930, LOC7470181, LOC7470706, LOC7471741, LOC7472992, LOC7473558, LOC7473872, LOC7477121, LOC7477648, LOC7478017, LOC7478075, LOC7478831, LOC7478868, LOC7478899, LOC7479176, LOC7479256, LOC7479705, LOC7482117, LOC7482152, LOC7483931, LOC7483952, LOC7485216, LOC7485665, LOC7485724, LOC7486369, LOC7488139, LOC7489150, LOC7489343, LOC7490917, LOC7490918, LOC7492767, LOC7493230, LOC7495988, LOC7497052, LOC7497617, LOC7497840, LOC7498148, Potri.007G097600.v4.1